Organism: Rhizopogon vinicolor AM-OR11-026. Proteins placed by automatic annotation (unreviewed entries).

Member: glutamate synthase (NADH) (EC 1.4.1.14). Genes: K503DRAFT_770003 (A0A1B7N219)
  2 L-glutamate + NAD(+) = L-glutamine + 2-oxoglutarate + NADH + H(+) [RHEA:13753]

Pathway: nitrogen metabolism (energy metabolism) in Rhizopogon vinicolor AM-OR11-026.
